L-tryptophan degradation via pyruvate pathway in Anaerobranca californiensis DSM 14826

Class: Amino-acid degradation. Proteins placed by automatic annotation (unreviewed entries).

Sub-pathway: indole and pyruvate from L-tryptophan
Step 1 of 1: tryptophanase (EC 4.1.99.1). Genes: tnaA (SAMN02745227_01774, A0A1M6QJR9)
  L-tryptophan + H2O = indole + pyruvate + NH4(+) [RHEA:19553]
